L-phenylalanine biosynthesis in Flavimobilis marinus

Class: Amino-acid biosynthesis. Proteins placed by automatic annotation (unreviewed entries).

Sub-pathway: phenylpyruvate from prephenate
Step 1 of 1: prephenate dehydratase (EC 4.2.1.51). Genes: SAMN04488035_0631 (A0A1I2DN55)
  prephenate + H(+) = 3-phenylpyruvate + CO2 + H2O [RHEA:21648]
